Siroheme biosynthesis in Priestia aryabhattai

Class: Porphyrin-containing compound metabolism. Proteins placed by automatic annotation (unreviewed entries).

Sub-pathway: sirohydrochlorin from precorrin-2
Step 1 of 1: precorrin-2 dehydrogenase (EC 1.3.1.76). Genes: HNP21_004691 (A0A7W3NEU9)
  precorrin-2 + NAD(+) = sirohydrochlorin + NADH + 2 H(+) [RHEA:15613]
